Organism: Oryza brachyantha
Source: PlantRegMap
Method: promoter scan with the factor's binding motif, no further support

Genes with the motif in their promoter (1045):
EPlOBRG00000000104 EPlOBRG00000000113 EPlOBRG00000000121 EPlOBRG00000000201 EPlOBRG00000000237 EPlOBRG00000000274 EPlOBRG00000000282 EPlOBRG00000000304 EPlOBRG00000000306 EPlOBRG00000000308 EPlOBRG00000000363 EPlOBRG00000000371 EPlOBRG00000000384 EPlOBRG00000000390 EPlOBRG00000000397 EPlOBRG00000000398 EPlOBRG00000000406 EPlOBRG00000000416 EPlOBRG00000000436 EPlOBRG00000000450 EPlOBRG00000000468 EPlOBRG00000000485 EPlOBRG00000000504 EPlOBRG00000000507 EPlOBRG00000000521
EPlOBRG00000000583 EPlOBRG00000000628 EPlOBRG00000000706 EPlOBRG00000000727 EPlOBRG00000000746 EPlOBRG00000000803 EPlOBRG00000000848 EPlOBRG00000000885 EPlOBRG00000000942 EPlOBRG00000000957 EPlOBRG00000000978 EPlOBRG00000001091 EPlOBRG00000001100 EPlOBRG00000001161 EPlOBRG00000001180 EPlOBRG00000001194 EPlOBRG00000001250 EPlOBRG00000001265 EPlOBRG00000001267 EPlOBRG00000001270 EPlOBRG00000001316 EPlOBRG00000001345 EPlOBRG00000001347 EPlOBRG00000001350 EPlOBRG00000001395
EPlOBRG00000001418 EPlOBRG00000001425 EPlOBRG00000001447 EPlOBRG00000001449 EPlOBRG00000001491 EPlOBRG00000001494 EPlOBRG00000001496 EPlOBRG00000001509 EPlOBRG00000001542 EPlOBRG00000001554 EPlOBRG00000001572 EPlOBRG00000001658 EPlOBRG00000001670 EPlOBRG00000001722 EPlOBRG00000001867 EPlOBRG00000001887 EPlOBRG00000001889 EPlOBRG00000001931 EPlOBRG00000001933 EPlOBRG00000001943 EPlOBRG00000001979 EPlOBRG00000002007 EPlOBRG00000002018 EPlOBRG00000002026 EPlOBRG00000002100
OB0037G10340 OB0037G10400 OB0038G10010 OB0039G10040 OB0042G10010 OB0042G10070 OB0043G10030 OB0044G10170 OB0045G10040 OB0049G10020 OB0062G10010 OB0063G10010 OB0069G10010 OB0072G10040 OB0074G10010 OB0075G10010 OB0076G10040 OB0082G10120 OB0083G10060 OB0097G10120 OB0107G10010 OB0111G10030 OB0117G10020 OB0118G10010 OB0119G10010
OB0171G10030 OB0194G10040 OB01G10290 OB01G10970 OB01G11580 OB01G12610 OB01G12620 OB01G12720 OB01G12820 OB01G13000 OB01G13110 OB01G13270 OB01G13730 OB01G14270 OB01G14950 OB01G15100 OB01G15390 OB01G16790 OB01G17400 OB01G17630 OB01G17680 OB01G17920 OB01G18140 OB01G18290 OB01G18890
OB01G19130 OB01G19590 OB01G21350 OB01G21410 OB01G22210 OB01G22280 OB01G22420 OB01G22960 OB01G23120 OB01G23150 OB01G23690 OB01G24140 OB01G24280 OB01G24420 OB01G24790 OB01G24810 OB01G24840 OB01G24910 OB01G25050 OB01G25450 OB01G25630 OB01G25890 OB01G26110 OB01G26240 OB01G26320
OB01G26330 OB01G26470 OB01G26480 OB01G26490 OB01G26570 OB01G27070 OB01G27450 OB01G27550 OB01G27640 OB01G27850 OB01G28040 OB01G28650 OB01G28820 OB01G29260 OB01G29290 OB01G29540 OB01G30860 OB01G30950 OB01G31060 OB01G31270 OB01G32180 OB01G32530 OB01G32810 OB01G32900 OB01G32910
OB01G32980 OB01G33080 OB01G33090 OB01G33220 OB01G33510 OB01G34000 OB01G34860 OB01G36640 OB01G36930 OB01G37090 OB01G37720 OB01G38110 OB01G38420 OB01G38490 OB01G38610 OB01G39210 OB01G39300 OB01G39360 OB01G39530 OB01G40210 OB01G41050 OB01G41370 OB01G41760 OB01G42370 OB01G42420
OB01G42660 OB01G42780 OB01G42880 OB01G43000 OB01G43210 OB01G43340 OB01G43560 OB01G43950 OB01G44810 OB01G44870 OB01G46170 OB01G46920 OB01G47080 OB01G47740 OB01G48040 OB01G48250 OB01G48330 OB01G48490 OB01G48770 OB01G49490 OB01G49610 OB01G50920 OB01G52990 OB01G53050 OB01G54000
OB01G54410 OB01G54600 OB01G54610 OB01G55150 OB02G10570 OB02G10630 OB02G10660 OB02G11100 OB02G11120 OB02G11180 OB02G11880 OB02G11900 OB02G12040 OB02G12390 OB02G12630 OB02G12750 OB02G12890 OB02G14720 OB02G15390 OB02G16510 OB02G16720 OB02G17110 OB02G17330 OB02G17520 OB02G17610
OB02G17750 OB02G17790 OB02G17820 OB02G17920 OB02G18000 OB02G18080 OB02G18150 OB02G18230 OB02G18690 OB02G18720 OB02G19090 OB02G19830 OB02G19960 OB02G20230 OB02G20540 OB02G20550 OB02G20660 OB02G20670 OB02G20970 OB02G21190 OB02G21340 OB02G21790 OB02G22030 OB02G22250 OB02G22420
OB02G22700 OB02G22760 OB02G23120 OB02G23300 OB02G23550 OB02G24010 OB02G24330 OB02G24480 OB02G24900 OB02G25290 OB02G25970 OB02G26060 OB02G26110 OB02G26220 OB02G26270 OB02G26360 OB02G26440 OB02G26610 OB02G26980 OB02G27090 OB02G27110 OB02G27310 OB02G27390 OB02G27430 OB02G28610
OB02G29110 OB02G29570 OB02G30810 OB02G31160 OB02G31770 OB02G31850 OB02G33540 OB02G33730 OB02G33780 OB02G34180 OB02G34210 OB02G34370 OB02G34620 OB02G35280 OB02G35740 OB02G35980 OB02G36920 OB02G37030 OB02G37660 OB02G37820 OB02G38110 OB02G38390 OB02G39010 OB02G39870 OB02G41270
OB02G42170 OB02G42460 OB02G43020 OB02G43800 OB02G43860 OB02G43900 OB02G43970 OB02G43980 OB02G44190 OB02G44610 OB02G45250 OB02G45520 OB0319G10010 OB0335G10010 OB03G10680 OB03G11540 OB03G11910 OB03G11960 OB03G12490 OB03G13070 OB03G13140 OB03G13460 OB03G13500 OB03G13830 OB03G13900
OB03G14040 OB03G14050 OB03G14130 OB03G14580 OB03G14590 OB03G14960 OB03G15530 OB03G16830 OB03G17380 OB03G17560 OB03G17740 OB03G18740 OB03G18920 OB03G19320 OB03G19580 OB03G21000 OB03G22040 OB03G22520 OB03G22850 OB03G23970 OB03G24250 OB03G24300 OB03G24550 OB03G24790 OB03G24970
OB03G25630 OB03G25990 OB03G26340 OB03G27850 OB03G28020 OB03G28550 OB03G28650 OB03G29600 OB03G29630 OB03G29950 OB03G29960 OB03G30050 OB03G30400 OB03G30590 OB03G30600 OB03G30740 OB03G31130 OB03G31290 OB03G31310 OB03G31350 OB03G31370 OB03G32820 OB03G33290 OB03G33520 OB03G33570
OB03G34020 OB03G34770 OB03G34900 OB03G35010 OB03G35350 OB03G35780 OB03G36610 OB03G36800 OB03G36870 OB03G37210 OB03G37480 OB03G37500 OB03G37970 OB03G39060 OB03G39140 OB03G39690 OB03G41290 OB03G41920 OB03G44530 OB03G45970 OB03G46000 OB03G46310 OB03G46700 OB03G46770 OB03G46860
OB03G47270 OB03G47920 OB03G48270 OB03G48490 OB03G48570 OB03G48850 OB04G10160 OB04G10370 OB04G10530 OB04G11000 OB04G11050 OB04G11060 OB04G12130 OB04G12230 OB04G12430 OB04G12970 OB04G13190 OB04G13220 OB04G13600 OB04G14000 OB04G14070 OB04G14360 OB04G14500 OB04G14620 OB04G14670
OB04G15280 OB04G15390 OB04G15450 OB04G15630 OB04G15670 OB04G15790 OB04G16210 OB04G16560 OB04G16620 OB04G16830 OB04G16910 OB04G17370 OB04G17500 OB04G17730 OB04G17810 OB04G17940 OB04G18520 OB04G19440 OB04G20210 OB04G21260 OB04G21620 OB04G21780 OB04G22470 OB04G23230 OB04G23370
OB04G23500 OB04G25220 OB04G25350 OB04G27030 OB04G27850 OB04G27910 OB04G28220 OB04G28780 OB04G30250 OB04G30370 OB04G30860 OB04G31030 OB04G31330 OB04G31490 OB04G32120 OB04G32350 OB04G33190 OB04G33260 OB04G34520 OB04G35170 OB04G35210 OB04G36380 OB04G36400 OB04G36830 OB04G36890
OB04G37770 OB05G10480 OB05G10560 OB05G11130 OB05G11250 OB05G11730 OB05G12010 OB05G12160 OB05G12170 OB05G12670 OB05G13810 OB05G13840 OB05G14230 OB05G14630 OB05G15140 OB05G15280 OB05G15370 OB05G15510 OB05G15590 OB05G15690 OB05G15970 OB05G16070 OB05G16080 OB05G16120 OB05G16190
OB05G16430 OB05G16740 OB05G16900 OB05G17170 OB05G18810 OB05G18880 OB05G18990 OB05G19030 OB05G19080 OB05G19100 OB05G19110 OB05G19720 OB05G19810 OB05G19860 OB05G20070 OB05G20500 OB05G20620 OB05G21260 OB05G22160 OB05G22250 OB05G22550 OB05G23410 OB05G24130 OB05G24580 OB05G24610
OB05G25240 OB05G25540 OB05G25650 OB05G25830 OB05G26180 OB05G26420 OB05G26620 OB05G27790 OB05G27840 OB05G27850 OB05G28330 OB05G28630 OB05G28660 OB05G29830 OB05G30320 OB05G30580 OB05G31520 OB05G31660 OB05G33220 OB05G33400 OB05G33500 OB05G33760 OB05G34030 OB05G34080 OB05G34710
OB05G34960 OB05G35140 OB05G35150 OB06G11080 OB06G11310 OB06G11410 OB06G11440 OB06G11460 OB06G11490 OB06G11500 OB06G11870 OB06G12220 OB06G12250 OB06G12980 OB06G13430 OB06G13830 OB06G14040 OB06G14470 OB06G14690 OB06G15050 OB06G15220 OB06G15360 OB06G15370 OB06G15440 OB06G15890
OB06G16290 OB06G16520 OB06G16570 OB06G16600 OB06G16930 OB06G17640 OB06G17650 OB06G17900 OB06G18190 OB06G18280 OB06G18660 OB06G18920 OB06G18980 OB06G20060 OB06G20690 OB06G20930 OB06G21530 OB06G21830 OB06G22320 OB06G22530 OB06G22560 OB06G22710 OB06G22720 OB06G23170 OB06G23910
OB06G24250 OB06G25470 OB06G25750 OB06G25960 OB06G26250 OB06G26660 OB06G27300 OB06G28480 OB06G29080 OB06G29090 OB06G29140 OB06G29340 OB06G30180 OB06G30240 OB06G30540 OB06G30660 OB06G30810 OB06G30860 OB06G31260 OB06G32070 OB06G32290 OB06G32350 OB06G32820 OB06G33610 OB06G34040
OB06G34570 OB06G35210 OB06G35450 OB06G35850 OB07G10050 OB07G10580 OB07G10780 OB07G10830 OB07G11420 OB07G11510 OB07G11840 OB07G12380 OB07G12540 OB07G13320 OB07G13370 OB07G13530 OB07G13640 OB07G13660 OB07G14020 OB07G14040 OB07G14090 OB07G14870 OB07G14930 OB07G14970 OB07G15830
OB07G15880 OB07G15970 OB07G16040 OB07G16320 OB07G16490 OB07G16510 OB07G16870 OB07G16910 OB07G16920 OB07G17150 OB07G17170 OB07G17270 OB07G17460 OB07G17530 OB07G17540 OB07G17560 OB07G17690 OB07G17830 OB07G18020 OB07G19350 OB07G19460 OB07G19550 OB07G19640 OB07G19770 OB07G19900
OB07G19950 OB07G20160 OB07G20190 OB07G20690 OB07G20740 OB07G20930 OB07G21130 OB07G21190 OB07G21200 OB07G21510 OB07G21590 OB07G21950 OB07G22380 OB07G22720 OB07G23550 OB07G23580 OB07G23810 OB07G24160 OB07G24230 OB07G24830 OB07G24920 OB07G26310 OB07G26930 OB07G27380 OB07G27680
OB07G27900 OB07G28640 OB07G28740 OB07G28840 OB07G28850 OB07G29580 OB07G30120 OB07G30230 OB07G30530 OB07G30650 OB07G30750 OB07G30790 OB07G30920 OB07G31160 OB07G31250 OB07G31480 OB07G31870 OB07G31920 OB07G32150 OB07G32710 OB07G32740 OB07G32870 OB07G32880 OB08G11100 OB08G11160
OB08G11750 OB08G11850 OB08G12780 OB08G13570 OB08G13870 OB08G14260 OB08G14360 OB08G14470 OB08G14560 OB08G14940 OB08G15260 OB08G15340 OB08G15790 OB08G15960 OB08G16020 OB08G16550 OB08G16960 OB08G17410 OB08G17470 OB08G19000 OB08G19130 OB08G19770 OB08G20100 OB08G20770 OB08G20800
OB08G21260 OB08G21540 OB08G21630 OB08G23300 OB08G23340 OB08G23490 OB08G23520 OB08G23560 OB08G24380 OB08G24680 OB08G24760 OB08G24820 OB08G25010 OB08G25470 OB08G25480 OB08G25540 OB08G25590 OB08G26040 OB08G26500 OB08G26510 OB08G26730 OB08G26760 OB08G26970 OB08G27010 OB08G27230
OB08G28800 OB08G29310 OB08G29370 OB08G29970 OB08G30180 OB09G10200 OB09G10560 OB09G10740 OB09G10760 OB09G10910 OB09G11350 OB09G11440 OB09G11520 OB09G11750 OB09G11860 OB09G11880 OB09G12370 OB09G12480 OB09G12880 OB09G12930 OB09G13320 OB09G13370 OB09G14080 OB09G14190 OB09G14540
OB09G16010 OB09G16080 OB09G16350 OB09G17130 OB09G17920 OB09G18590 OB09G18940 OB09G19310 OB09G19620 OB09G19920 OB09G20100 OB09G20500 OB09G21850 OB09G22340 OB09G22740 OB09G23000 OB09G23180 OB09G23680 OB09G24030 OB09G24390 OB09G24480 OB09G24690 OB09G25710 OB09G25740 OB09G25980
OB09G26670 OB09G26900 OB09G27040 OB10G10180 OB10G10540 OB10G10800 OB10G11070 OB10G11140 OB10G12060 OB10G12970 OB10G13620 OB10G13700 OB10G14490 OB10G14700 OB10G15090 OB10G15280 OB10G15480 OB10G15790 OB10G16780 OB10G16800 OB10G17370 OB10G17460 OB10G17510 OB10G17620 OB10G17700
OB10G17840 OB10G17940 OB10G17980 OB10G18400 OB10G18620 OB10G18640 OB10G18710 OB10G19060 OB10G19790 OB10G19910 OB10G20120 OB10G20390 OB10G20940 OB10G21900 OB10G22610 OB10G22730 OB10G22940 OB10G23010 OB10G23090 OB10G23500 OB10G23550 OB10G23570 OB10G23610 OB10G23680 OB10G24030
OB10G24110 OB10G24540 OB10G25210 OB10G25470 OB10G25570 OB10G26530 OB10G26870 OB10G27100 OB11G10500 OB11G10550 OB11G11050 OB11G11080 OB11G11320 OB11G11370 OB11G11480 OB11G11570 OB11G11580 OB11G11780 OB11G12710 OB11G12780 OB11G13150 OB11G13770 OB11G14230 OB11G14350 OB11G14910
OB11G14920 OB11G15200 OB11G15770 OB11G15810 OB11G15860 OB11G16080 OB11G16780 OB11G16790 OB11G17220 OB11G17380 OB11G17670 OB11G17740 OB11G18100 OB11G18770 OB11G19190 OB11G19220 OB11G19420 OB11G19630 OB11G19710 OB11G20140 OB11G20400 OB11G20520 OB11G20900 OB11G21570 OB11G21700
OB11G21950 OB11G22000 OB11G22100 OB11G22310 OB11G22440 OB11G22570 OB11G22660 OB11G22840 OB11G23050 OB11G23350 OB11G23520 OB11G23950 OB11G24220 OB11G24310 OB11G24390 OB11G25160 OB11G25450 OB11G25500 OB11G26090 OB11G26180 OB11G26300 OB11G26920 OB11G27120 OB11G27180 OB11G27760
OB11G27790 OB11G27810 OB11G27920 OB11G28140 OB12G10090 OB12G10110 OB12G10180 OB12G10500 OB12G10820 OB12G11080 OB12G11220 OB12G11310 OB12G11550 OB12G11800 OB12G11870 OB12G12040 OB12G12680 OB12G12850 OB12G13460 OB12G13660 OB12G13680 OB12G13980 OB12G14400 OB12G14470 OB12G14850
OB12G14880 OB12G15280 OB12G15470 OB12G15990 OB12G16010 OB12G16070 OB12G16310 OB12G16470 OB12G16500 OB12G16780 OB12G16880 OB12G17000 OB12G17370 OB12G17470 OB12G17560 OB12G17820 OB12G18150 OB12G18330 OB12G18550 OB12G18710 OB12G18910 OB12G19040 OB12G19470 OB12G19790 OB12G20010
OB12G21200 OB12G21860 OB12G22310 OB12G22730 OB12G23270 OB12G23470 OB12G23570 OB12G24260 OB12G24370 OB12G24390 OB12G24540 OB12G24550 OB12G24860 OB12G25190 OB12G25420 OB12G25790 OB12G26430 OB12G26760 OB12G26770 OB12G26780

Regulon: OB07G25790 targets
